A KEGG organism pathway
Organism: Terrisporobacter petrolearius (Prokaryotes > Bacteria > Clostridia > Terrisporobacter)
Projected from a reference pathway through KEGG orthologs, so not all of it need apply to this organism.

Reactions
  L-Aspartate => L-Asparagine. ATP + L-Aspartate + Ammonia <=> AMP + Diphosphate + L-Asparagine (R00483, EC 6.3.1.1). Catalysed by aspartate--ammonia ligase: asnA (TPHSE_31100).
  L-Asparagine => L-Aspartate. L-Asparagine + H2O <=> L-Aspartate + Ammonia (R00485, EC 3.5.1.1). Catalysed by L-asparaginase: ansA (TPHSE_37090).
  3-Cyano-L-alanine => gamma-Glutamyl-beta-cyanoalanine. 3-Cyano-L-alanine + L-Glutamate <=> gamma-Glutamyl-beta-cyanoalanine + H2O (R03970, EC 2.3.2.2). Catalysed by gamma-glutamyltranspeptidase / glutathione hydrolase: capD (TPHSE_32720), ywrD (TPHSE_34470).
  3-Aminopropiononitrile => gamma-Glutamyl-beta-aminopropiononitrile. 3-Aminopropiononitrile + L-Glutamate <=> gamma-Glutamyl-beta-aminopropiononitrile + H2O (R03971, EC 2.3.2.2). Catalysed by gamma-glutamyltranspeptidase / glutathione hydrolase: capD, ywrD.
  Dhurrin => (S)-4-Hydroxymandelonitrile. Dhurrin + H2O <=> (S)-4-Hydroxymandelonitrile + beta-D-Glucose (R10035, EC 3.2.1.21). Catalysed by beta-glucosidase: bglB (TPHSE_07020).
  Glycine <=> L-Serine. 5,10-Methylenetetrahydrofolate + Glycine + H2O <=> Tetrahydrofolate + L-Serine (R00945, EC 2.1.2.1). Catalysed by glycine hydroxymethyltransferase: glyA_1 (TPHSE_05690), glyA_2 (TPHSE_31130).
  Prunasin => Mandelonitrile. Prunasin + H2O <=> Mandelonitrile + D-Glucose (R02558, EC 3.2.1.21). Catalysed by beta-glucosidase: bglB.
  Amygdalin => Prunasin. Prunasin + D-Glucose <=> Amygdalin + H2O (R02985, EC 3.2.1.21). Catalysed by beta-glucosidase: bglB.
  Lotaustralin => (2R)-2-Hydroxy-2-methylbutanenitrile. Lotaustralin + H2O <=> (2R)-2-Hydroxy-2-methylbutanenitrile + beta-D-Glucose (R10039, EC 3.2.1.21). Catalysed by beta-glucosidase: bglB.
  Linamarin => Acetone cyanohydrin. Linamarin + H2O <=> Acetone cyanohydrin + beta-D-Glucose (R10040, EC 3.2.1.21). Catalysed by beta-glucosidase: bglB.

Name of this pathway: Cyanoamino acid metabolism - Terrisporobacter petrolearius
KEGG pathway tpet00460
Class: Metabolism > Metabolism of other amino acids
